Organism: Pseudoxanthomonas suwonensis. Proteins placed by automatic annotation (unreviewed entries).

Member: gamma-glutamyltransferase (EC 2.3.2.2); glutathione gamma-glutamate hydrolase (EC 3.4.19.13). Genes: WQ53_05090 (A0A0E3Z0W4)
  an N-terminal (5-L-glutamyl)-[peptide] + an alpha-amino acid = 5-L-glutamyl amino acid + an N-terminal L-alpha-aminoacyl-[peptide] [RHEA:23904]
  an S-substituted glutathione + H2O = an S-substituted L-cysteinylglycine + L-glutamate [RHEA:59468]
  glutathione + H2O = L-cysteinylglycine + L-glutamate [RHEA:28807]
Member: glutathione gamma-glutamate hydrolase (EC 3.4.19.13); gamma-glutamyltransferase (EC 2.3.2.2). Genes: WQ53_13880 (A0A0E3UP24)
  glutathione + H2O = L-cysteinylglycine + L-glutamate [RHEA:28807]
  an N-terminal (5-L-glutamyl)-[peptide] + an alpha-amino acid = 5-L-glutamyl amino acid + an N-terminal L-alpha-aminoacyl-[peptide] [RHEA:23904]
  an S-substituted glutathione + H2O = an S-substituted L-cysteinylglycine + L-glutamate [RHEA:59468]

Pathway: glutathione metabolism (sulfur metabolism) in Pseudoxanthomonas suwonensis.
